MapMan bin: Cell wall organisation > pectin > homogalacturonan > biosynthesis > GAUT1:GAUT7 galacturonosyltransferase heterodimer > component GAUT1
Species: Sorghum bicolor
Database: MapMan bin assignment (PLAZA 5.0)
Identifier: 21.3.1.1.1.1
Parent bin: Cell wall organisation > pectin > homogalacturonan > biosynthesis > GAUT1:GAUT7 galacturonosyltransferase heterodimer

Genes assigned to this bin (2):
- LOC8062082 (polygalacturonate 4-alpha-galacturonosyltransferase)
- LOC8054146 (polygalacturonate 4-alpha-galacturonosyltransferase)
